GMP biosynthesis via salvage pathway in Weissella viridescens

Class: Purine metabolism. Proteins placed by automatic annotation (unreviewed entries).

Sub-pathway: GMP from guanine
Step 1 of 1: hypoxanthine phosphoribosyltransferase (EC 2.4.2.8). Genes: IV50_GL001459 (A0A0R2H7X1)
  GMP + diphosphate = guanine + 5-phospho-alpha-D-ribose 1-diphosphate [RHEA:25424]
  IMP + diphosphate = hypoxanthine + 5-phospho-alpha-D-ribose 1-diphosphate [RHEA:17973]
